Organism: Octadecabacter temperatus. Proteins placed by automatic annotation (unreviewed entries).

Member: 4-hydroxybenzoate polyprenyltransferase (EC 2.5.1.39). Genes: ubiA (OSB_28980, A0A0K0Y958)
  all-trans-octaprenyl diphosphate + 4-hydroxybenzoate = 4-hydroxy-3-(all-trans-octaprenyl)benzoate + diphosphate [RHEA:27782]
Member: 2-methoxy-6-polyprenyl-1,4-benzoquinol methylase (EC 2.1.1.201); demethylmenaquinone methyltransferase (EC 2.1.1.163). Genes: ubiE_2 (OSB_33050, A0A0K0YA58)
  a 2-methoxy-6-(all-trans-polyprenyl)benzene-1,4-diol + S-adenosyl-L-methionine = a 5-methoxy-2-methyl-3-(all-trans-polyprenyl)benzene-1,4-diol + S-adenosyl-L-homocysteine + H(+) [RHEA:28286]
  a 2-demethylmenaquinol + S-adenosyl-L-methionine = a menaquinol + S-adenosyl-L-homocysteine + H(+) [RHEA:42640]
Member: 3-demethylubiquinol 3-O-methyltransferase (EC 2.1.1.64); 2-polyprenyl-6-hydroxyphenol methylase (EC 2.1.1.222). Genes: ubiG (OSB_31750, A0A0K0Y9R1)
  a 3-demethylubiquinol + S-adenosyl-L-methionine = a ubiquinol + S-adenosyl-L-homocysteine + H(+) [RHEA:44380]
  a 3-(all-trans-polyprenyl)benzene-1,2-diol + S-adenosyl-L-methionine = a 2-methoxy-6-(all-trans-polyprenyl)phenol + S-adenosyl-L-homocysteine + H(+) [RHEA:31411]
Other members. Genes: ubiI (OSB_22030, A0A0K0Y753), ubiF (OSB_30430, A0A0K0Y9C0), ubiB (OSB_33040, A0A0K0YA98)

Pathway: ubiquinone biosynthesis (cofactor biosynthesis) in Octadecabacter temperatus.
